Phosphotransferase system (PTS) - Comamonas endophytica
KEGG pathway cenp02060
Organism: Comamonas endophytica (Prokaryotes > Bacteria > Betaproteobacteria > Comamonas)
Projected from a reference pathway through KEGG orthologs, so not all of it need apply to this organism.
Class: Environmental Information Processing > Membrane transport

## Interactions and regulation (reference wiring, genes placed by orthology)
* Key: -> activation, -| inhibition, => induced expression, =| repressed expression, --- binding, -+- dissociation, ..> indirect effect, -/- lost interaction, ... state change.
* ptsP -> M9799_07260 [ptsH] (phosphorylation)
* Nitrogen is linked to M9799_09220 [ptsN] (relation type not given)

## Genes
* ptsP (M9799_07255): phosphoenolpyruvate--protein phosphotransferase [K08483; EC 2.7.3.9]
* M9799_07260: HPr family phosphocarrier protein [K02784]
* M9799_09220: PTS sugar transporter subunit IIA [K02806; EC 2.7.1.-]
